A KEGG organism pathway
Organism: Paracoccus fistulariae (Prokaryotes > Bacteria > Alphaproteobacteria > Paracoccus)
Projected from a reference pathway through KEGG orthologs, so not all of it need apply to this organism.
Only part of this genome's gene assignments is listed here.

Reactions:
- di-trans,poly-cis-Undecaprenyl diphosphate => di-trans,poly-cis-Undecaprenyl phosphate. di-trans,poly-cis-Undecaprenyl diphosphate + H2O <=> di-trans,poly-cis-Undecaprenyl phosphate + Orthophosphate (R05627, EC 3.6.1.27). Catalysed by undecaprenyl-diphosphatase: JHX87_13735.

The pathway described above: Teichoic acid biosynthesis - Paracoccus fistulariae
KEGG pathway pfis00552
Class: Metabolism > Glycan biosynthesis and metabolism
